Nicotinate and nicotinamide metabolism - Saccharolobus caldissimus
KEGG pathway scas00760
Organism: Saccharolobus caldissimus (Prokaryotes > Archaea > Thermoproteota > Saccharolobus)
The steps and any description are KEGG's general ones. This genome's genes are matched to them by orthology.
Only part of this genome's gene assignments is listed here.
Class: Metabolism > Metabolism of cofactors and vitamins

## NAD biosynthesis, aspartate => quinolinate => NAD (module M00115, partly present)
1) L-Aspartate => Iminoaspartate. L-Aspartate + Oxygen <=> Iminoaspartate + Hydrogen peroxide (R00481, EC 1.4.3.16). Catalysed by L-aspartate oxidase: SACC_08820.
2) Iminoaspartate => Quinolinate. Quinolinate + 2 H2O + Orthophosphate <=> Iminoaspartate + Glycerone phosphate (R04292, EC 2.5.1.72). Catalysed by quinolinate synthase: SACC_08830.
3) Quinolinate => Nicotinate D-ribonucleotide. Nicotinate D-ribonucleotide + Diphosphate + CO2 <=> Quinolinate + 5-Phospho-alpha-D-ribose 1-diphosphate (R03348, EC 2.4.2.19). Catalysed by nicotinate-nucleotide pyrophosphorylase (carboxylating): SACC_08810.
4) Nicotinate D-ribonucleotide <=> Deamino-NAD+. ATP + Nicotinate D-ribonucleotide <=> Diphosphate + Deamino-NAD+ (R03005, EC 2.7.7.1). Catalysed by nicotinamide-nucleotide adenylyltransferase: SACC_01660.
5) Deamino-NAD+ => NAD+. ATP + Deamino-NAD+ + Ammonia <=> AMP + Diphosphate + NAD+ (R00189, EC 6.3.1.5). Catalysed by NAD+ synthase: SACC_21830.

## Further reactions
  Maleic acid <=> Fumarate (R01087, EC 5.2.1.1). Catalysed by maleate isomerase: SACC_12300.
  (2R,3S)-2,3-Dimethylmalate <=> Propanoate + Pyruvate (R01355, EC 4.1.3.32). Catalysed by 2,3-dimethylmalate lyase: SACC_14220.
  Nicotinate D-ribonucleotide <=> Nicotinate. Nicotinate D-ribonucleotide + Diphosphate + ADP + Orthophosphate <=> Nicotinate + 5-Phospho-alpha-D-ribose 1-diphosphate + ATP + H2O + H+ (R01724, EC 6.3.4.21). Catalysed by nicotinate phosphoribosyltransferase: SACC_02640.
  Nicotinamide D-ribonucleotide <=> NAD+. ATP + Nicotinamide D-ribonucleotide <=> Diphosphate + NAD+ (R00137, EC 2.7.7.1). Catalysed by nicotinamide-nucleotide adenylyltransferase: SACC_01660.
  NAD+ => NADP+. ATP + NAD+ <=> ADP + NADP+ (R00104, EC 2.7.1.23). Catalysed by NAD+ kinase: SACC_20590.
  NAD+ => Nicotinamide. NAD+ + Histone N6-acetyl-L-lysine + H2O <=> Nicotinamide + Histone-L-lysine + O-Acetyl-ADP-ribose + H+ (R10633, EC 2.3.1.286). Catalysed by NAD-dependent protein deacetylase/lipoamidase: SACC_18030.
  NAD+ => Nicotinamide. NAD+ + Protein N6-acetyl-L-lysine + H2O <=> Nicotinamide + Protein lysine + O-Acetyl-ADP-ribose + H+ (R10634, EC 2.3.1.286). Catalysed by NAD-dependent protein deacetylase/lipoamidase: SACC_18030.
